A KEGG organism pathway
Organism: Burkholderia gladioli ATCC 10248 (Prokaryotes > Bacteria > Betaproteobacteria > Burkholderia)
Derived from the reference map by orthology, which does not show that the pathway is active here.

[Reactions]
  Geranylgeranyl diphosphate => Prephytoene diphosphate. 2 Geranylgeranyl diphosphate <=> Diphosphate + Prephytoene diphosphate (R02065, EC 2.5.1.32). Catalysed by 15-cis-phytoene synthase: hpnD (BM43_3730).
  Prephytoene diphosphate => 15-cis-Phytoene. Prephytoene diphosphate <=> Diphosphate + 15-cis-Phytoene (R04218, EC 2.5.1.32). Catalysed by 15-cis-phytoene synthase: hpnD.
  Prephytoene diphosphate => 15-cis-Phytoene. Prephytoene diphosphate <=> all-trans-Phytoene + Diphosphate (R07270, EC 2.5.1.32). Catalysed by 15-cis-phytoene synthase: hpnD.

Name of this pathway: Carotenoid biosynthesis - Burkholderia gladioli ATCC 10248
KEGG pathway bgo00906
Class: Metabolism > Metabolism of terpenoids and polyketides
